Pathway: Inositol phosphate metabolism - Leuconostoc sp. C2
KEGG pathway lec00562
Organism: Leuconostoc sp. C2 (Prokaryotes > Bacteria > Bacilli > Leuconostoc)
Genes are placed on KEGG's reference pathway by orthology. The organism may not use every step.
Class: Metabolism > Carbohydrate metabolism

## Reactions
- 1D-myo-Inositol 3-phosphate => myo-Inositol. 1D-myo-Inositol 3-phosphate + H2O <=> myo-Inositol + Orthophosphate (R01187, EC 3.1.3.25). Catalysed by myo-inositol-1(or 4)-monophosphatase: LGMK_02910.
- Inositol 1-phosphate => myo-Inositol. Inositol 1-phosphate + H2O <=> myo-Inositol + Orthophosphate (R01185, EC 3.1.3.25). Catalysed by myo-inositol-1(or 4)-monophosphatase: LGMK_02910.
- Glycerone phosphate => D-Glyceraldehyde 3-phosphate. D-Glyceraldehyde 3-phosphate <=> Glycerone phosphate (R01015, EC 5.3.1.1). Catalysed by triosephosphate isomerase (TIM): LGMK_05360.
- myo-Inositol 4-phosphate => myo-Inositol. myo-Inositol 4-phosphate + H2O <=> myo-Inositol + Orthophosphate (R01186, EC 3.1.3.25). Catalysed by myo-inositol-1(or 4)-monophosphatase: LGMK_02910.
